Pyruvate metabolism - Cruoricaptor ignavus
KEGG pathway civ00620
Organism: Cruoricaptor ignavus (Prokaryotes > Bacteria > Bacteroidota > Cruoricaptor)
Projected from a reference pathway through KEGG orthologs, so not all of it need apply to this organism.
Only part of this genome's gene assignments is listed here.
Class: Metabolism > Carbohydrate metabolism

Pyruvate oxidation, pyruvate => acetyl-CoA (module M00307, complete in this genome):
1. Pyruvate + Thiamin diphosphate => 2-(alpha-Hydroxyethyl)thiamine diphosphate. Pyruvate + Thiamin diphosphate <=> 2-(alpha-Hydroxyethyl)thiamine diphosphate + CO2 (R00014, EC 1.2.4.1). Catalysed by pyruvate dehydrogenase E1 component subunit alpha: pdhA (IMZ16_00785); pyruvate dehydrogenase E1 component subunit beta: IMZ16_08875.
2. 2-(alpha-Hydroxyethyl)thiamine diphosphate + Enzyme N6-(lipoyl)lysine <=> [Dihydrolipoyllysine-residue acetyltransferase] S-acetyldihydrolipoyllysine + Thiamin diphosphate (R03270, EC 1.2.4.1). Catalysed by pyruvate dehydrogenase E1 component subunit alpha: pdhA; pyruvate dehydrogenase E1 component subunit beta: IMZ16_08875.
3. [Dihydrolipoyllysine-residue acetyltransferase] S-acetyldihydrolipoyllysine <=> Acetyl-CoA + Enzyme N6-(dihydrolipoyl)lysine. Acetyl-CoA + Enzyme N6-(dihydrolipoyl)lysine <=> CoA + [Dihydrolipoyllysine-residue acetyltransferase] S-acetyldihydrolipoyllysine (R02569, EC 2.3.1.12). Catalysed by pyruvate dehydrogenase E2 component (dihydrolipoyllysine-residue acetyltransferase): IMZ16_00790.
Alternative to steps 1-3: Pyruvate => Acetyl-CoA. Pyruvate + CoA + NAD+ <=> Acetyl-CoA + CO2 + NADH + H+ (R00209, EC 1.2.1.104). Catalysed by pyruvate dehydrogenase E1 component subunit alpha: pdhA; pyruvate dehydrogenase E1 component subunit beta: IMZ16_08875; dihydrolipoyl dehydrogenase: lpdA (IMZ16_01315), lpdA (IMZ16_02495); pyruvate dehydrogenase E2 component (dihydrolipoyllysine-residue acetyltransferase): IMZ16_00790.
4. Enzyme N6-(dihydrolipoyl)lysine <=> Enzyme N6-(lipoyl)lysine. Enzyme N6-(dihydrolipoyl)lysine + NAD+ <=> Enzyme N6-(lipoyl)lysine + NADH + H+ (R07618, EC 1.8.1.4). Catalysed by dihydrolipoyl dehydrogenase: lpdA.

Further reactions:
Oxaloacetate <=> (S)-Malate. (S)-Malate + NAD+ <=> Oxaloacetate + NADH + H+ (R00342, EC 1.1.1.37). Catalysed by malate dehydrogenase: IMZ16_02300.
Phosphoenolpyruvate => Pyruvate. ATP + Pyruvate <=> ADP + Phosphoenolpyruvate (R00200, EC 2.7.1.40). Catalysed by pyruvate kinase: pyk (IMZ16_04785).
Acetyl-CoA => Acetoacetyl-CoA. 2 Acetyl-CoA <=> CoA + Acetoacetyl-CoA (R00238, EC 2.3.1.9). Catalysed by acetyl-CoA C-acetyltransferase: IMZ16_00705.
Acetyl-CoA => (S)-Malate. (S)-Malate + CoA <=> Acetyl-CoA + H2O + Glyoxylate (R00472, EC 2.3.3.9). Catalysed by malate synthase: aceB (IMZ16_08810).
Pyruvate => Acetate. Pyruvate + Ubiquinone + H2O <=> Acetate + Ubiquinol + CO2 (R03145, EC 1.2.5.1). Catalysed by pyruvate dehydrogenase (quinone): IMZ16_07875.
Acetyl-CoA => Malonyl-CoA. ATP + Acetyl-CoA + HCO3- <=> ADP + Orthophosphate + Malonyl-CoA (R00742, EC 6.4.1.2). Catalysed by acetyl-CoA carboxylase, biotin carboxylase subunit: accC (IMZ16_08125); acetyl-CoA carboxylase carboxyl transferase subunit alpha: IMZ16_08080; acetyl-CoA carboxylase carboxyl transferase subunit beta: IMZ16_06150; acetyl-CoA carboxylase biotin carboxyl carrier protein: accB (IMZ16_08130).
Oxaloacetate <=> Phosphoenolpyruvate. ATP + Oxaloacetate <=> ADP + Phosphoenolpyruvate + CO2 (R00341, EC 4.1.1.49). Catalysed by phosphoenolpyruvate carboxykinase (ATP): pckA (IMZ16_07630).
Phosphoenolpyruvate => Pyruvate. Nucleoside triphosphate + Pyruvate <=> NDP + Phosphoenolpyruvate (R02320, EC 2.7.1.40). Catalysed by pyruvate kinase: pyk.
(S)-Malate <=> Fumarate. (S)-Malate <=> Fumarate + H2O (R01082, EC 4.2.1.2). Catalysed by fumarate hydratase, class II: fumC (IMZ16_05935).
(S)-Malate <=> Oxaloacetate. (S)-Malate + FAD <=> Oxaloacetate + FADH2 (R01257, EC 1.1.5.4). Catalysed by malate dehydrogenase (quinone): mqo (IMZ16_08335).
(R)-S-Lactoylglutathione => (R)-Lactate. (R)-S-Lactoylglutathione + H2O <=> Glutathione + (R)-Lactate (R01736, EC 3.1.2.6). Catalysed by hydroxyacylglutathione hydrolase: IMZ16_04910, IMZ16_07155.

Modules complete in this genome:
Pyruvate oxidation, pyruvate => acetyl-CoA (M00307)
